L-proline degradation into L-glutamate in Arminella tubonensis

Class: Amino-acid degradation. Proteins placed by automatic annotation (unreviewed entries).

Sub-pathway: L-glutamate from L-proline
Step 2 of 2: L-glutamate gamma-semialdehyde dehydrogenase (EC 1.2.1.88); proline dehydrogenase (EC 1.5.5.2). Genes: CPY51_13340 (A0A2W4D9Q9)
  L-glutamate 5-semialdehyde + NAD(+) + H2O = L-glutamate + NADH + 2 H(+) [RHEA:30235]
  L-proline + a quinone = (S)-1-pyrroline-5-carboxylate + a quinol + H(+) [RHEA:23784]
